A KEGG organism pathway
Organism: Pedobacter cryoconitis (Prokaryotes > Bacteria > Bacteroidota > Pedobacter)
The steps and any description are KEGG's general ones. This genome's genes are matched to them by orthology.

## Reactions
1D-myo-Inositol 3-phosphate => myo-Inositol. 1D-myo-Inositol 3-phosphate + H2O <=> myo-Inositol + Orthophosphate (R01187, EC 3.1.3.25). Catalysed by myo-inositol-1(or 4)-monophosphatase: AY601_0358.
Inositol 1-phosphate => myo-Inositol. Inositol 1-phosphate + H2O <=> myo-Inositol + Orthophosphate (R01185, EC 3.1.3.25). Catalysed by myo-inositol-1(or 4)-monophosphatase: AY601_0358.
myo-Inositol 4-phosphate => myo-Inositol. myo-Inositol 4-phosphate + H2O <=> myo-Inositol + Orthophosphate (R01186, EC 3.1.3.25). Catalysed by myo-inositol-1(or 4)-monophosphatase: AY601_0358.
Phytic acid => D-myo-Inositol 1,2,4,5,6-pentakisphosphate. Phytic acid + H2O <=> D-myo-Inositol 1,2,4,5,6-pentakisphosphate + Orthophosphate (R03371, EC 3.1.3.8). Catalysed by 3-phytase: AY601_1374.
D-Glucose 6-phosphate <=> 1D-myo-Inositol 3-phosphate (R07324, EC 5.5.1.4). Catalysed by myo-inositol-1-phosphate synthase: AY601_0779.

## Other genes on the map
AY601_4742: Phospholipase

This pathway is Inositol phosphate metabolism - Pedobacter cryoconitis.
KEGG pathway pcm00562
Class: Metabolism > Carbohydrate metabolism
